UMP biosynthesis via de novo pathway in Streptomyces curacoi

Class: Pyrimidine metabolism. Proteins placed by automatic annotation (unreviewed entries).

Sub-pathway: (S)-dihydroorotate from bicarbonate
Step 1 of 3: carbamoyl-phosphate synthase (glutamine-hydrolyzing) (EC 6.3.5.5); glutaminase (EC 3.5.1.2). Genes: carA (AQI70_26395, A0A117P258)
  hydrogencarbonate + L-glutamine + 2 ATP + H2O = carbamoyl phosphate + L-glutamate + 2 ADP + phosphate + 2 H(+) [RHEA:18633]
  L-glutamine + H2O = L-glutamate + NH4(+) [RHEA:15889]
Step 1 of 3: carbamoyl-phosphate synthase (glutamine-hydrolyzing) (EC 6.3.5.5); carbamoyl-phosphate synthase (ammonia) (EC 6.3.4.16). Genes: carB (AQI70_26390, A0A117P251)
  hydrogencarbonate + L-glutamine + 2 ATP + H2O = carbamoyl phosphate + L-glutamate + 2 ADP + phosphate + 2 H(+) [RHEA:18633]
  hydrogencarbonate + NH4(+) + 2 ATP = carbamoyl phosphate + 2 ADP + phosphate + 2 H(+) [RHEA:18029]
Step 2 of 3: aspartate carbamoyltransferase (EC 2.1.3.2). Genes: pyrB (AQI70_26410, A0A124GY61)
  carbamoyl phosphate + L-aspartate = N-carbamoyl-L-aspartate + phosphate + H(+) [RHEA:20013]
Step 3 of 3: dihydroorotase (EC 3.5.2.3). Genes: pyrC (AQI70_26405, A0A124GY65)
  (S)-dihydroorotate + H2O = N-carbamoyl-L-aspartate + H(+) [RHEA:24296]

Sub-pathway: orotate from (S)-dihydroorotate (quinone route)
Step 1 of 1: dihydroorotate dehydrogenase (quinone) (EC 1.3.5.2). Genes: pyrD (AQI70_26385, A0A117P252)
  (S)-dihydroorotate + a quinone = orotate + a quinol [RHEA:30187]

Sub-pathway: UMP from orotate
Step 1 of 2: orotate phosphoribosyltransferase (EC 2.4.2.10). Genes: pyrE (AQI70_08650, A0A117PH39)
  orotidine 5'-phosphate + diphosphate = orotate + 5-phospho-alpha-D-ribose 1-diphosphate [RHEA:10380]
Step 2 of 2: orotidine-5'-phosphate decarboxylase (EC 4.1.1.23). Genes: pyrF (AQI70_26380, A0A117P236)
  orotidine 5'-phosphate + H(+) = UMP + CO2 [RHEA:11596]
